GMP biosynthesis in Pedobacter jejuensis

Class: Purine metabolism. Proteins placed by automatic annotation (unreviewed entries).

Sub-pathway: GMP from XMP (L-Gln route)
Step 1 of 1: GMP synthase (glutamine-hydrolyzing) (EC 6.3.5.2). Genes: guaA (D7004_14725, A0A3N0BPQ2)
  XMP + L-glutamine + ATP + H2O = GMP + L-glutamate + AMP + diphosphate + 2 H(+) [RHEA:11680]
